Organism: Gallus gallus

Inferred computationally, by protein orthology, from the curated human pathway; names of forms and residue numbers follow that pathway's proteins.

Steps:

Step 1. ATAD2 binds ESR1
Equation: ATAD2 + ESR1 -> ATAD2:ESR1
Location: nucleoplasm
Where:
  ATAD2:ESR1 = complex of ATAD2, ESR1
Evidence (PubMed): 19843847, 23684889, 17998543, 26308378, 20581866, 19318566

Genes (2): ATAD2, ESR1

These steps make up the pathway: TFAP2 (AP-2) family regulates transcription of growth factors and their receptors
Reactome R-GGA-8866910; GO: regulation of transcription by RNA polymerase II (GO:0006357)

Parent pathway: Transcriptional regulation by the AP-2 (TFAP2) family of transcription factors

Evidence (PubMed): 26832794, 9182571, 9162057, 22735262, 10648798, 7891714, 9687504, 10497269, 8895516, 15870067, 9850080, 14744778